Pathway: Exopolysaccharide biosynthesis - Candidatus Uabimicrobium amorphum
KEGG pathway uam00543
Organism: Candidatus Uabimicrobium amorphum (Prokaryotes > Bacteria > Planctomycetota > Uabimicrobium)
Derived from the reference map by orthology, which does not show that the pathway is active here.
Class: Metabolism > Glycan biosynthesis and metabolism

Genes
UABAM_05843: undecaprenyl-phosphatealpha-N-acetylglucosaminyl 1-phosphate transferase [K02851; EC 2.7.8.33, 2.7.8.35]
UABAM_06107: undecaprenyl-phosphatealpha-N-acetylglucosaminyl 1-phosphate transferase [K02851; EC 2.7.8.33, 2.7.8.35]
UABAM_02568: alginate O-acetyltransferase [K19294]
UABAM_03080: alginate O-acetyltransferase [K19294]
UABAM_01951: exoV-like protein [K13665]
